One subsystem of 2792979.9 (emmamglass/bacterialvaginosis_interactions), a genome-scale metabolic model of Gardnerella swidsinskii: 3 reactions and 3 genes.
The model file names no subsystems; reactions are grouped by the subsystem or pathway that their identifiers have in BiGG, VMH, KEGG or MetaCyc, so a group may be only a fragment of its pathway.
Gene identifiers with a prefix, such as gva:HMPREF0424_0440, appear to be sequence matches in KEGG and can belong to other species.

reaction | equation | compartment | EC | gene rule | PMID
Glutamate Racemase | L-Glutamate ⇌ D-Glutamate | cytosol | 5.1.1.3 | gva:HMPREF0424_0440 | -
UDP-N-acetylmuramoyl-L-alanine:D-glutamate ligase(ADP-forming) | UDP-N-acetylmuramoyl-L-alanine + ATP + D-Glutamate → UDP-N-acetylmuramoyl-L-alanyl-D-glutamate + ADP + Phosphate + H+ | cytosol | 6.3.2.9 | gva:HMPREF0424_1103 | -
UDP-N-acetylmuramate:L-alanine ligase (ADP-forming) | ATP + L-Alanine + UDP-MurNAc → ADP + Phosphate + H+ + UDP-N-acetylmuramoyl-L-alanine | cytosol | 6.3.2.8 | gva:HMPREF0424_1100 | -

Subsystem: D-Glutamine and D-glutamate metabolism